Organism: Mus musculus (translated from human by orthology)
Evidence: text mining, prediction, high-throughput screens or automatic expansion of pathway diagrams; not curated as such by hand

Text-mined or predicted regulation:
Hnf4a (Hepatocyte nuclear factor 4-alpha) induces transcription of [this gene product] [ExTRI, PAZAR, DoRothEA confidence D; PMID 21274867]
Transcription factors without a cited paper, each regulates transcription of [this gene product]: Fos, Foxa1, Gata2 [PAZAR, DoRothEA confidence D]

Target: Pla2g12b
Identifier: Q8VC81